Pathway: Other types of O-glycan biosynthesis - Brevibacterium casei
KEGG pathway bcau00514
Organism: Brevibacterium casei (Prokaryotes > Bacteria > Actinomycetota > Brevibacterium)
Projected from a reference pathway through KEGG orthologs, so not all of it need apply to this organism.
Only part of this genome's gene assignments is listed here.
Class: Metabolism > Glycan biosynthesis and metabolism

[Reactions]
  Dolichyl phosphate D-mannose + [Protein]-L-serine <=> Dolichyl phosphate + G13027 (R07620, EC 2.4.1.109). Catalysed by dolichyl-phosphate-mannose-protein mannosyltransferase: I6G59_00005.
